# Taurine and hypotaurine metabolism - Mycobacterium saskatchewanense
KEGG pathway msak00430
Organism: Mycobacterium saskatchewanense (Prokaryotes > Bacteria > Actinomycetota > Mycobacterium)
Genes are placed on KEGG's reference pathway by orthology. The organism may not use every step.
Class: Metabolism > Metabolism of other amino acids

Phosphate acetyltransferase-acetate kinase pathway, acetyl-CoA => acetate (module M00579, complete in this genome):
1. Acetyl-CoA <=> Acetyl phosphate. Acetyl-CoA + Orthophosphate <=> CoA + Acetyl phosphate (R00230, EC 2.3.1.8). Catalysed by phosphate acetyltransferase: pta (MSAS_40230).
2. Acetyl phosphate <=> Acetate. ATP + Acetate <=> ADP + Acetyl phosphate (R00315, EC 2.7.2.1). Catalysed by acetate kinase: ackA (MSAS_40220).

Further reactions:
  L-Cysteate => Taurine. L-Cysteate <=> Taurine + CO2 (R01682, EC 4.1.1.15). Catalysed by glutamate decarboxylase: gadB (MSAS_46130).
  2-Oxoglutarate + Taurine => L-Glutamate + Sulfoacetaldehyde. Taurine + 2-Oxoglutarate <=> Sulfoacetaldehyde + L-Glutamate (R01684, EC 2.6.1.55). Catalysed by taurine---2-oxoglutarate transaminase: MSAS_30850.
  L-Glutamate => 2-Oxoglutarate. L-Glutamate + NAD+ + H2O <=> 2-Oxoglutarate + Ammonia + NADH + H+ (R00243, EC 1.4.1.2). Catalysed by glutamate dehydrogenase: gdh_1 (MSAS_16900).
  Taurine => 5-L-Glutamyl-taurine. (5-L-Glutamyl)-peptide + Taurine <=> Peptide + 5-L-Glutamyl-taurine (R01687, EC 2.3.2.2). Catalysed by gamma-glutamyltranspeptidase / glutathione hydrolase: ggtA (MSAS_27570).
  L-Alanine <=> Pyruvate. L-Alanine + NAD+ + H2O <=> Pyruvate + Ammonia + NADH + H+ (R00396, EC 1.4.1.1). Catalysed by alanine dehydrogenase: ald_2 (MSAS_55160), ald_1 (MSAS_30860).
  3-Sulfino-L-alanine => Hypotaurine. 3-Sulfino-L-alanine <=> Hypotaurine + CO2 (R02466, EC 4.1.1.15). Catalysed by glutamate decarboxylase: gadB.

Compounds on the reference map, across all species:
Pyruvate; Acetyl-CoA; L-Glutamate; 2-Oxoglutarate; Acetate; L-Alanine; Acetaldehyde; Sulfite; L-Cysteine; Acetyl phosphate; Taurine; L-Cysteate; Hypotaurine; Sulfoacetaldehyde; 3-Sulfino-L-alanine; Cysteamine; Taurocyamine; N-Phosphotaurocyamine; Taurocholate; 2-Hydroxyethanesulfonate; 5-L-Glutamyl-taurine; Aminoacetaldehyde; Sulfoacetate; Sulfoacetyl-CoA

Modules complete in this genome:
  Phosphate acetyltransferase-acetate kinase pathway, acetyl-CoA => acetate (M00579)

Related pathways:
  Cysteine and methionine metabolism; Cyanoamino acid metabolism; Glutathione metabolism; Pyruvate metabolism; Sulfur metabolism
